IMP biosynthesis via salvage pathway in Peptoniphilus faecalis

Class: Purine metabolism. Proteins placed by automatic annotation (unreviewed entries).

Other members. Genes: hpt (HKO22_04220, A0ACD6AZZ7), hpt (HKO22_05325, A0ACD6B016)
